S-adenosyl-L-methionine biosynthesis in Microvirga lupini

Class: Amino-acid biosynthesis. Proteins placed by automatic annotation (unreviewed entries).

Sub-pathway: S-adenosyl-L-methionine from L-methionine
Step 1 of 1: methionine adenosyltransferase (EC 2.5.1.6). Genes: metK (FHR70_004144, A0A7W4VPQ7)
  L-methionine + ATP + H2O = S-adenosyl-L-methionine + phosphate + diphosphate [RHEA:21080]
